MapMan bin: RNA biosynthesis > RNA polymerase II-dependent transcription > pre-initiation complex > TFIIa basal transcription factor complex > large subunit
Species: Ostreococcus lucimarinus
Database: MapMan bin assignment (Mercator4 X4, Ensembl Plants 39)
Identifier: 15.3.2.1.1
Parent bin: RNA biosynthesis > RNA polymerase II-dependent transcription > pre-initiation complex > TFIIa basal transcription factor complex

Genes assigned to this bin (1):
- Tf2al (transcription factor IIa large subunit 3, TFIIA3, putative)
